One subsystem of EMBL GEMs Meiothermus chliarophilus DSM 9957, a genome-scale metabolic model of Meiothermus chliarophilus DSM 9957: 85 reactions and 84 genes.
The model file names no subsystems; reactions are grouped by the subsystem or pathway that their identifiers have in BiGG, VMH, KEGG or MetaCyc, so a group may be only a fragment of its pathway.

1. 2hh24dd hydratase
   H2O + 2-Hydroxyhepta-2-4-dienedioate → 2,4-Dihydroxyhept-2-enedioate  (cytosol)
   Genes: WP_027891028.1

2. 2,4-dihydroxyhept-2-ene-1,7-dioic acid aldolase, EC 4.1.2.52
   2,4-Dihydroxyhept-2-enedioate → Pyruvate + Succinic semialdehyde  (cytosol)

3. Methylisocitrate lyase, EC 4.1.3.30
   Methylisocitrate ⇌ Pyruvate + Succinate  (cytosol)

4. 5-dehydro-D-gluconate reductase, EC 1.1.1.69
   5-Dehydro-D-gluconate + H+ + Nicotinamide adenine dinucleotide phosphate - reduced ⇌ D-Gluconate + Nicotinamide adenine dinucleotide phosphate  (cytosol)
   Genes: WP_027893292.1

5. N-acetylmuramate 6-phosphate hydrolase, EC 4.2.1.126
   N-acetylmuramate 6-phosphate + H2O → N-Acetyl-D-glucosamine 6-phosphate + D-Lactate  (cytosol)
   Genes: WP_027894024.1

6. N-acetylmannosamine 6-phosphate epimerase, EC 5.1.3.9
   N-Acetyl-D-mannosamine 6-phosphate ⇌ N-Acetyl-D-glucosamine 6-phosphate  (cytosol)
   Genes: WP_027891398.1

7. Aldehyde dehydrogenase (butanal, NAD)
   Butanal + H2O + Nicotinamide adenine dinucleotide → Butyrate (n-C4:0) + 2 H+ + Nicotinamide adenine dinucleotide - reduced  (cytosol)
   Genes: WP_027894033.1

8. Butyraldehyde:ferredoxin oxidoreductase
   Butanal + H2O + Ferredoxin (oxidized form 4:2) ⇌ Butyrate (n-C4:0) + 3 H+ + Ferredoxin (reduced form 4:2)  (cytosol)

9. 3-methyl-2-oxopentanoate dehydrogenase (ferredoxin)
   (S)-3-Methyl-2-oxopentanoate + Coenzyme A + Ferredoxin (oxidized form 4:2) ⇌ CO2 + H+ + 2-Methylbutanoyl-CoA + Ferredoxin (reduced form 4:2)  (cytosol)

10. Allantoate amidohydrolase, EC 3.5.3.9
   Allantoate + 2 H+ + 2 H2O → CO2 + 2 Ammonium + (-)-Ureidoglycolate  (cytosol)
   Genes: WP_027891299.1

11. N-acetyl-D-mannosamine kinase, EC 2.7.1.60
   N-Acetyl-D-mannosamine + ATP → N-Acetyl-D-mannosamine 6-phosphate + ADP + H+  (cytosol)
   Genes: WP_027891388.1

12. L-fucose isomerase, EC 5.3.1.3
   D Arabinose ⇌ D-Ribulose  (cytosol)
   Genes: WP_027893657.1

13. 3,5-cyclic-nucleotide phosphodiesterase
   H2O + Cyclic diguanosine monophosphate → H+ + 5-Phosphoguanylyl(3->5)guanosine  (cytosol)
   Genes: WP_027892030.1 or WP_027892282.1 or WP_051303882.1 or WP_051303922.1 or WP_051304009.1 or WP_051304111.1 or WP_084542297.1 or WP_084542360.1

14. Cytidine hydrolase, EC 3.2.2.8
   Cytidine + H2O → Cytosine + D-Ribose  (cytosol)
   Genes: WP_027891355.1

15. Ribokinase, EC 2.7.1.15
   ATP + D-Ribose → ADP + H+ + Alpha-D-Ribose 5-phosphate  (cytosol)
   Genes: WP_027890976.1 or WP_027891356.1 or WP_027891903.1

16. Phosphopentomutase, EC 5.4.2, 5.4.2.2, 5.4.2.7
   Alpha-D-Ribose 1-phosphate ⇌ Alpha-D-Ribose 5-phosphate  (cytosol)
   Genes: WP_027891412.1 or WP_027893513.1 or WP_027893769.1

17. Deoxyribokinase, EC 2.7.1.15
   ATP + Deoxyribose → 2-Deoxy-D-ribose 5-phosphate + ADP + H+  (cytosol)
   Genes: WP_027891903.1

18. Deoxyribose-phosphate aldolase, EC 4.1.2.4
   2-Deoxy-D-ribose 5-phosphate → Acetaldehyde + Glyceraldehyde 3-phosphate  (cytosol)
   Genes: WP_027891435.1 or WP_027894034.1

19. Aldehyde dehydrogenase (acetaldehyde, NAD), EC 1.2.1.5
   Acetaldehyde + H2O + Nicotinamide adenine dinucleotide → Acetate + 2 H+ + Nicotinamide adenine dinucleotide - reduced  (cytosol)
   Genes: WP_027893020.1 or WP_027894033.1

20. Tagatose-bisphosphate aldolase, EC 4.1.2.40
   D-Tagatose 1,6-biphosphate ⇌ Dihydroxyacetone phosphate + Glyceraldehyde 3-phosphate  (cytosol)
   Genes: WP_027890974.1

21. Phosphopentomutase 2 (deoxyribose), EC 5.4.2.7
   2-Deoxy-D-ribose 1-phosphate ⇌ 2-Deoxy-D-ribose 5-phosphate  (cytosol)
   Genes: WP_027893769.1

22. Formyl-CoA Transferase, EC 2.8.3.16
   Formyl-CoA + Oxalate ⇌ Formate + Oxalyl-CoA  (cytosol)
   Genes: WP_027893874.1

23. A-galactosidase (melibiose), EC 3.2.1.22
   H2O + Melibiose → D-Galactose + D-Glucose  (cytosol)
   Genes: WP_027892041.1 or WP_027892459.1 or WP_027893079.1 or WP_051304412.1

24. Galactokinase, EC 2.7.1.6
   ATP + D-Galactose ⇌ ADP + Alpha-D-Galactose 1-phosphate + H+  (cytosol)
   Genes: WP_027894117.1

25. Xylose isomerase, EC 5.3.1.5
   D-Glucose ⇌ D-Fructose  (cytosol)
   Genes: WP_027891611.1

26. Hexokinase (D-fructose:ATP), EC 2.7.1.4
   ATP + D-Fructose → ADP + D-Fructose 6-phosphate + H+  (cytosol)
   Genes: WP_027891269.1 or WP_027893158.1 or WP_027894183.1

27. Mannose-6-phosphate isomerase, EC 5.3.1.8
   D-Mannose 6-phosphate ⇌ D-Fructose 6-phosphate  (cytosol)
   Genes: WP_027892470.1

28. Glycerol kinase, EC 2.7.1.30
   ATP + Glycerol → ADP + Glycerol 3-phosphate + H+  (cytosol)
   Genes: WP_027890965.1

29. Hydroxypyruvate reductase (NADH), EC 1.1.1.81
   H+ + Hydroxypyruvate + Nicotinamide adenine dinucleotide - reduced → (R)-Glycerate + Nicotinamide adenine dinucleotide  (cytosol)
   Genes: WP_027890981.1 or WP_027894137.1

30. Tartronate semialdehyde reductase, EC 1.1.1.60
   2-Hydroxy-3-oxopropanoate + H+ + Nicotinamide adenine dinucleotide - reduced ⇌ (R)-Glycerate + Nicotinamide adenine dinucleotide  (cytosol)
   Genes: WP_027894320.1

31. Ketoinositol reductase
   Myo-Inositol + Nicotinamide adenine dinucleotide phosphate ⇌ H+ + Nicotinamide adenine dinucleotide phosphate - reduced + 2-Inosose  (cytosol)
   Genes: WP_027891437.1 or WP_051303814.1

32. B-galactosidase, EC 3.2.1.23
   H2O + Lactose → D-Galactose + D-Glucose  (cytosol)
   Genes: WP_027891608.1 or WP_027891666.1 or WP_027894123.1

33. B-galactosidase, EC 3.2.1.23
   H2O + Lactose → D-Galactose + D-Glucose  (periplasm)
   Genes: WP_027891608.1

34. Lactaldehyde dehydrogenase, EC 1.2.1.22
   H2O + L-Lactaldehyde + Nicotinamide adenine dinucleotide → 2 H+ + L-Lactate + Nicotinamide adenine dinucleotide - reduced  (cytosol)
   Genes: WP_027894033.1

35. Lacaldehyde reductase (S-propane-1,2-diol forming), EC 1.1.1.77
   H+ + L-Lactaldehyde + Nicotinamide adenine dinucleotide - reduced ⇌ (S)-Propane-1,2-diol + Nicotinamide adenine dinucleotide  (cytosol)

36. Methylmalonyl-CoA mutase, EC 5.4.99.2
   Succinyl-CoA → (R)-Methylmalonyl-CoA  (cytosol)
   Genes: WP_027892502.1 and WP_027893047.1

37. Methylmalonyl-CoA epimerase, EC 5.1.99.1
   (R)-Methylmalonyl-CoA ⇌ (S)-Methylmalonyl-CoA  (cytosol)
   Genes: WP_027892531.1

38. Methylmalonyl-CoA decarboxylase, EC 4.1.1.9
   H+ + (S)-Methylmalonyl-CoA → CO2 + Propanoyl-CoA  (cytosol)

39. 2-methylcitrate synthase, EC 2.3.3.5
   H2O + Oxaloacetate + Propanoyl-CoA → 2-Methylcitrate + Coenzyme A + H+  (cytosol)

40. 2-methylcitrate dehydratase, EC 4.2.1.79
   2-Methylcitrate → Cis-2-Methylaconitate + H2O  (cytosol)

41. 2-methylisocitrate dehydratase, EC 4.2.1.99
   Cis-2-Methylaconitate + H2O ⇌ Methylisocitrate  (cytosol)
   Genes: WP_027893492.1

42. Phosphate acetyltransferase, EC 2.3.1.8
   Phosphate + Propanoyl-CoA → Coenzyme A + Propanoyl phosphate  (cytosol)
   Genes: WP_027892267.1

43. Propionate kinase, EC 2.7.2.15
   ADP + Propanoyl phosphate ⇌ ATP + Propionate (n-C3:0)  (cytosol)
   Genes: WP_027892266.1 or WP_027893956.1

44. Acetate-CoA ligase (ADP-forming), EC 6.2.1.13
   ATP + Coenzyme A + Propionate (n-C3:0) → ADP + Phosphate + Propanoyl-CoA  (cytosol)
   Genes: WP_027892882.1

45. Phenylacetate-CoA ligase, EC 6.2.1.30
   ATP + Coenzyme A + Phenylacetic acid → AMP + Phenylacetyl-CoA + Diphosphate  (cytosol)
   Genes: WP_027893293.1 or WP_027893856.1

46. Ring 1,2-phenylacetyl-CoA epoxidase (NADPH)
   H+ + Nicotinamide adenine dinucleotide phosphate - reduced + O2 + Phenylacetyl-CoA → H2O + Nicotinamide adenine dinucleotide phosphate + Ring 1,2-epoxyphenylacetyl-CoA  (cytosol)

47. Ring 1,2-epoxyphenylacetyl-CoA isomerase (oxepin-CoA forming)
   Ring 1,2-epoxyphenylacetyl-CoA ⇌ 2-oxepin-2(3H)-ylideneacetyl-CoA  (cytosol)
   Genes: WP_084542288.1

48. Oxepin-CoA hydrolase/ 3-oxo-5,6-dehydrosuberyl-CoA semialdehyde dehydrogenase (NADP+)
   2-oxepin-2(3H)-ylideneacetyl-CoA + 2 H2O + Nicotinamide adenine dinucleotide phosphate → 3-oxo-5,6-dehydrosuberyl-CoA + 2 H+ + Nicotinamide adenine dinucleotide phosphate - reduced  (cytosol)
   Genes: WP_027893084.1

49. 3-oxo-5,6-dehydrosuberyl-CoA thiolase, EC 2.3.1.223
   3-oxo-5,6-dehydrosuberyl-CoA + Coenzyme A → 2,3-dehydroadipyl-CoA + Acetyl-CoA  (cytosol)
   Genes: WP_027893291.1 and WP_084542288.1

50. 2,3-dehydroadipyl-CoA hydratase, EC 4.2.1.17
   2,3-dehydroadipyl-CoA + H2O ⇌ (3S)-3-Hydroxyadipyl-CoA  (cytosol)
   Genes: WP_027893836.1

51. 3-hydroxyadipyl-CoA dehydrogenase (NAD+), EC 1.1.1.35
   (3S)-3-Hydroxyadipyl-CoA + Nicotinamide adenine dinucleotide ⇌ H+ + Nicotinamide adenine dinucleotide - reduced + 3-Oxoadipyl-CoA  (cytosol)
   Genes: WP_036218581.1

52. Phosphofructokinase, EC 2.7.1.56
   ATP + D-Tagatose 6-phosphate → ADP + H+ + D-Tagatose 1,6-biphosphate  (cytosol)
   Genes: WP_027891871.1

53. Phosphoglycolate phosphatase, EC 3.1.3.18
   2-Phosphoglycolate + H2O → Glycolate + Phosphate  (cytosol)
   Genes: WP_027890959.1 or WP_027891852.1 or WP_027894219.1

54. Glycolate oxidase
   Glycolate + Ubiquinone-8 → Glyoxylate + Ubiquinol-8  (cytosol)
   Genes: WP_027892859.1 and WP_027892860.1

55. Glycolate oxidase
   Glycolate + Menaquinone 8 → Glyoxylate + Menaquinol 8  (cytosol)
   Genes: WP_027892859.1 and WP_027892860.1

56. Glycolate oxidase
   2-Demethylmenaquinone 8 + Glycolate → 2-Demethylmenaquinol 8 + Glyoxylate  (cytosol)
   Genes: WP_027892859.1 and WP_027892860.1

57. Phosphoglucomutase, EC 5.4.2.5
   D-Glucose 1-phosphate ⇌ D-Glucose 6-phosphate  (cytosol)
   Genes: WP_027891055.1 or WP_027891541.1 or WP_027893182.1 or WP_027893513.1

58. Alpha,alpha-trehalose-phosphate synthase (UDP-forming), EC 2.4.1.15
   D-Glucose 6-phosphate + UDPglucose → H+ + Alpha,alpha'-Trehalose 6-phosphate + UDP  (cytosol)
   Genes: WP_027893955.1

59. Trehalose-6-phosphate hydrolase, EC 3.2.1.93
   H2O + Alpha,alpha'-Trehalose 6-phosphate → D-Glucose 6-phosphate + D-Glucose  (cytosol)
   Genes: WP_027893930.1

60. Trehalose-phosphatase, EC 3.1.3.12
   H2O + Alpha,alpha'-Trehalose 6-phosphate → Phosphate + Trehalose  (cytosol)
   Genes: WP_027892266.1 or WP_027893956.1

61. Maltose trehalose isomerase, EC 5.4.99.16
   Trehalose ⇌ Maltose  (cytosol)
   Genes: WP_027893953.1

62. Amylomaltase (maltotriose), EC 2.4.1.25
   Maltose + Maltotriose → D-Glucose + Maltotetraose  (cytosol)
   Genes: WP_027891203.1

63. Amylomaltase (maltotetraose), EC 2.4.1.25
   Maltose + Maltotetraose → D-Glucose + Maltopentaose  (cytosol)
   Genes: WP_027891203.1

64. Amylomaltase (maltopentaose), EC 2.4.1.25
   Maltose + Maltopentaose → D-Glucose + Maltohexaose  (cytosol)
   Genes: WP_027891203.1

65. Amylomaltase (maltohexaose), EC 2.4.1.25
   Maltose + Maltohexaose → D-Glucose + Maltoheptaose  (cytosol)
   Genes: WP_027891203.1

66. Maltodextrin glucosidase (maltoheptaose), EC 3.2.1.20
   H2O + Maltoheptaose → D-Glucose + Maltohexaose  (cytosol)
   Genes: WP_027892459.1 or WP_027893930.1 or WP_036219742.1 or WP_051304271.1

67. Maltodextrin glucosidase (maltohexaose), EC 3.2.1.20
   H2O + Maltohexaose → D-Glucose + Maltopentaose  (cytosol)
   Genes: WP_027892459.1 or WP_027893930.1 or WP_036219742.1 or WP_051304271.1

68. Maltodextrin glucosidase (maltopentaose), EC 3.2.1.74
   H2O + Maltopentaose → D-Glucose + Maltotetraose  (cytosol)
   Genes: WP_027892459.1 or WP_027893930.1 or WP_036219742.1 or WP_051304271.1

69. Maltodextrin glucosidase (maltotetraose)
   H2O + Maltotetraose → D-Glucose + Maltotriose  (cytosol)
   Genes: WP_027892459.1 or WP_027893930.1 or WP_036219742.1 or WP_051304271.1

70. Maltodextrin glucosidase (maltotriose), EC 3.2.1.20
   H2O + Maltotriose → D-Glucose + Maltose  (cytosol)
   Genes: WP_027892459.1 or WP_027893930.1 or WP_036219742.1 or WP_051304271.1

71. Maltooligosyltrehalose synthase (maltotetraose)
   Maltotetraose → Maltosyltrehalose  (cytosol)
   Genes: WP_027892070.1

72. Maltooligosyltrehalose trehalohydrolase (maltosyltrehalose)
   H2O + Maltosyltrehalose → Maltose + Trehalose  (cytosol)
   Genes: WP_051304027.1

73. Alpha,alpha-trehalase, EC 3.2.1.28
   H2O + Trehalose → 2 D-Glucose  (cytosol)
   Genes: WP_027892968.1

74. Maltooligosyltrehalose synthase (maltopentaose)
   Maltopentaose → Maltotriosyltrehalose  (cytosol)
   Genes: WP_027892070.1

75. Maltooligosyltrehalose trehalohydrolase (maltotriosyltrehalose)
   H2O + Maltotriosyltrehalose → Maltotriose + Trehalose  (cytosol)
   Genes: WP_051304027.1

76. Maltooligosyltrehalose synthase (maltohexaose)
   Maltohexaose → Maltotetraosyltrehalose  (cytosol)
   Genes: WP_027892070.1

77. Maltooligosyltrehalose trehalohydrolase (maltotetraosyltrehalose)
   H2O + Maltotetraosyltrehalose → Maltotetraose + Trehalose  (cytosol)
   Genes: WP_051304027.1

78. Maltooligosyltrehalose synthase (maltoheptaose)
   Maltoheptaose → Maltopentaosyltrehalose  (cytosol)
   Genes: WP_027892070.1

79. Maltooligosyltrehalose trehalohydrolase (maltopentaosyltrehalose)
   H2O + Maltopentaosyltrehalose → Maltopentaose + Trehalose  (cytosol)
   Genes: WP_051304027.1

80. Phosphomannomutase, EC 5.4.2.8
   D-Mannose 1-phosphate ⇌ D-Mannose 6-phosphate  (cytosol)
   Genes: WP_027893513.1

81. Sucrose hydrolyzing enzyme, EC 3.2.1.48
   H2O + Sucrose → D-Fructose + D-Glucose  (cytosol)
   Genes: WP_027893930.1

82. UDPglucose 4-epimerase, EC 5.1.3.2
   UDPglucose ⇌ UDPgalactose  (cytosol)
   Genes: WP_027891596.1 or WP_027892901.1 or WP_036218250.1

83. Uridine hydrolase, EC 3.2.2.3
   H2O + Uridine → D-Ribose + Uracil  (cytosol)
   Genes: WP_027891355.1

84. Xylose isomerase, EC 5.3.1.5
   D-Xylose ⇌ D-Xylulose  (cytosol)
   Genes: WP_027891611.1

85. Xylulokinase, EC 2.7.1.17
   ATP + D-Xylulose → ADP + H+ + D-Xylulose 5-phosphate  (cytosol)
   Genes: WP_013157202.1

Subsystem: Alternate Carbon Metabolism